Regulon: glysoja_028914 targets (part 4 of 6)
Species: Glycine soja
Database: PlantRegMap
Method: promoter scan with the factor's binding motif, no further support

Genes with the motif in their promoter, continued:
glysoja_024021, glysoja_024027, glysoja_024033, glysoja_024037, glysoja_024041, glysoja_024061, glysoja_024075, glysoja_024076, glysoja_024078, glysoja_024086, glysoja_024100, glysoja_024107, glysoja_024114, glysoja_024119, glysoja_024120, glysoja_024126, glysoja_024131, glysoja_024136, glysoja_024139, glysoja_024144, glysoja_024145, glysoja_024147, glysoja_024170, glysoja_024184, glysoja_024185,
glysoja_024191, glysoja_024196, glysoja_024201, glysoja_024209, glysoja_024211, glysoja_024212, glysoja_024216, glysoja_024217, glysoja_024219, glysoja_024228, glysoja_024232, glysoja_024235, glysoja_024236, glysoja_024245, glysoja_024252, glysoja_024253, glysoja_024261, glysoja_024264, glysoja_024265, glysoja_024273, glysoja_024280, glysoja_024290, glysoja_024294, glysoja_024301, glysoja_024302,
glysoja_024306, glysoja_024319, glysoja_024324, glysoja_024329, glysoja_024336, glysoja_024340, glysoja_024342, glysoja_024345, glysoja_024347, glysoja_024356, glysoja_024364, glysoja_024406, glysoja_024409, glysoja_024428, glysoja_024429, glysoja_024433, glysoja_024456, glysoja_024474, glysoja_024480, glysoja_024481, glysoja_024482, glysoja_024493, glysoja_024497, glysoja_024501, glysoja_024506,
glysoja_024509, glysoja_024510, glysoja_024515, glysoja_024519, glysoja_024520, glysoja_024528, glysoja_024550, glysoja_024562, glysoja_024567, glysoja_024568, glysoja_024569, glysoja_024571, glysoja_024575, glysoja_024576, glysoja_024580, glysoja_024598, glysoja_024600, glysoja_024602, glysoja_024604, glysoja_024609, glysoja_024615, glysoja_024629, glysoja_024633, glysoja_024640, glysoja_024642,
glysoja_024649, glysoja_024650, glysoja_024651, glysoja_024652, glysoja_024656, glysoja_024661, glysoja_024662, glysoja_024666, glysoja_024678, glysoja_024680, glysoja_024692, glysoja_024694, glysoja_024695, glysoja_024704, glysoja_024715, glysoja_024717, glysoja_024725, glysoja_024730, glysoja_024740, glysoja_024742, glysoja_024750, glysoja_024751, glysoja_024761, glysoja_024763, glysoja_024765,
glysoja_024767, glysoja_024783, glysoja_024785, glysoja_024820, glysoja_024821, glysoja_024831, glysoja_024839, glysoja_024842, glysoja_024844, glysoja_024845, glysoja_024848, glysoja_024851, glysoja_024853, glysoja_024858, glysoja_024862, glysoja_024868, glysoja_024870, glysoja_024874, glysoja_024890, glysoja_024894, glysoja_024895, glysoja_024896, glysoja_024899, glysoja_024904, glysoja_024909,
glysoja_024913, glysoja_024920, glysoja_024936, glysoja_024942, glysoja_024946, glysoja_024952, glysoja_024961, glysoja_024966, glysoja_024969, glysoja_024977, glysoja_024987, glysoja_024988, glysoja_024990, glysoja_024992, glysoja_024995, glysoja_024999, glysoja_025000, glysoja_025016, glysoja_025022, glysoja_025023, glysoja_025027, glysoja_025030, glysoja_025032, glysoja_025034, glysoja_025035,
glysoja_025040, glysoja_025049, glysoja_025051, glysoja_025055, glysoja_025056, glysoja_025065, glysoja_025067, glysoja_025074, glysoja_025075, glysoja_025080, glysoja_025081, glysoja_025085, glysoja_025087, glysoja_025089, glysoja_025095, glysoja_025096, glysoja_025106, glysoja_025110, glysoja_025117, glysoja_025118, glysoja_025121, glysoja_025126, glysoja_025129, glysoja_025133, glysoja_025135,
glysoja_025136, glysoja_025144, glysoja_025153, glysoja_025159, glysoja_025176, glysoja_025179, glysoja_025191, glysoja_025200, glysoja_025201, glysoja_025203, glysoja_025213, glysoja_025216, glysoja_025225, glysoja_025226, glysoja_025227, glysoja_025230, glysoja_025232, glysoja_025239, glysoja_025244, glysoja_025251, glysoja_025259, glysoja_025260, glysoja_025271, glysoja_025274, glysoja_025278,
glysoja_025280, glysoja_025282, glysoja_025285, glysoja_025288, glysoja_025296, glysoja_025298, glysoja_025304, glysoja_025307, glysoja_025308, glysoja_025309, glysoja_025311, glysoja_025312, glysoja_025318, glysoja_025321, glysoja_025324, glysoja_025329, glysoja_025339, glysoja_025343, glysoja_025365, glysoja_025367, glysoja_025371, glysoja_025376, glysoja_025377, glysoja_025380, glysoja_025387,
glysoja_025392, glysoja_025410, glysoja_025411, glysoja_025420, glysoja_025426, glysoja_025427, glysoja_025429, glysoja_025433, glysoja_025434, glysoja_025444, glysoja_025448, glysoja_025454, glysoja_025456, glysoja_025462, glysoja_025466, glysoja_025473, glysoja_025474, glysoja_025476, glysoja_025477, glysoja_025480, glysoja_025482, glysoja_025488, glysoja_025489, glysoja_025508, glysoja_025516,
glysoja_025528, glysoja_025529, glysoja_025534, glysoja_025538, glysoja_025544, glysoja_025548, glysoja_025552, glysoja_025554, glysoja_025555, glysoja_025557, glysoja_025560, glysoja_025564, glysoja_025568, glysoja_025585, glysoja_025589, glysoja_025592, glysoja_025596, glysoja_025613, glysoja_025618, glysoja_025619, glysoja_025620, glysoja_025630, glysoja_025640, glysoja_025661, glysoja_025667,
glysoja_025670, glysoja_025674, glysoja_025680, glysoja_025686, glysoja_025689, glysoja_025693, glysoja_025697, glysoja_025702, glysoja_025704, glysoja_025718, glysoja_025724, glysoja_025725, glysoja_025737, glysoja_025738, glysoja_025742, glysoja_025743, glysoja_025753, glysoja_025759, glysoja_025766, glysoja_025773, glysoja_025779, glysoja_025783, glysoja_025786, glysoja_025797, glysoja_025808,
glysoja_025813, glysoja_025828, glysoja_025832, glysoja_025833, glysoja_025837, glysoja_025841, glysoja_025843, glysoja_025847, glysoja_025849, glysoja_025852, glysoja_025853, glysoja_025867, glysoja_025868, glysoja_025869, glysoja_025870, glysoja_025872, glysoja_025878, glysoja_025879, glysoja_025880, glysoja_025890, glysoja_025893, glysoja_025896, glysoja_025901, glysoja_025902, glysoja_025903,
glysoja_025913, glysoja_025914, glysoja_025923, glysoja_025925, glysoja_025933, glysoja_025936, glysoja_025944, glysoja_025945, glysoja_025949, glysoja_025950, glysoja_025951, glysoja_025958, glysoja_025962, glysoja_025970, glysoja_025972, glysoja_025974, glysoja_025976, glysoja_025979, glysoja_025981, glysoja_025989, glysoja_025990, glysoja_025992, glysoja_025995, glysoja_025998, glysoja_026010,
glysoja_026011, glysoja_026013, glysoja_026023, glysoja_026025, glysoja_026031, glysoja_026033, glysoja_026038, glysoja_026047, glysoja_026054, glysoja_026055, glysoja_026058, glysoja_026060, glysoja_026063, glysoja_026087, glysoja_026090, glysoja_026091, glysoja_026094, glysoja_026098, glysoja_026100, glysoja_026104, glysoja_026107, glysoja_026108, glysoja_026110, glysoja_026111, glysoja_026113,
glysoja_026138, glysoja_026143, glysoja_026149, glysoja_026162, glysoja_026164, glysoja_026165, glysoja_026166, glysoja_026169, glysoja_026172, glysoja_026178, glysoja_026181, glysoja_026194, glysoja_026204, glysoja_026205, glysoja_026206, glysoja_026221, glysoja_026222, glysoja_026224, glysoja_026229, glysoja_026230, glysoja_026231, glysoja_026246, glysoja_026250, glysoja_026252, glysoja_026255,
glysoja_026256, glysoja_026264, glysoja_026267, glysoja_026282, glysoja_026285, glysoja_026288, glysoja_026292, glysoja_026307, glysoja_026311, glysoja_026321, glysoja_026325, glysoja_026334, glysoja_026347, glysoja_026351, glysoja_026366, glysoja_026374, glysoja_026377, glysoja_026378, glysoja_026400, glysoja_026401, glysoja_026402, glysoja_026415, glysoja_026422, glysoja_026425, glysoja_026447,
glysoja_026449, glysoja_026450, glysoja_026451, glysoja_026452, glysoja_026455, glysoja_026456, glysoja_026463, glysoja_026467, glysoja_026479, glysoja_026481, glysoja_026488, glysoja_026490, glysoja_026492, glysoja_026493, glysoja_026508, glysoja_026520, glysoja_026522, glysoja_026524, glysoja_026525, glysoja_026535, glysoja_026544, glysoja_026546, glysoja_026550, glysoja_026562, glysoja_026571,
glysoja_026575, glysoja_026576, glysoja_026590, glysoja_026597, glysoja_026602, glysoja_026610, glysoja_026611, glysoja_026614, glysoja_026615, glysoja_026620, glysoja_026625, glysoja_026634, glysoja_026639, glysoja_026644, glysoja_026647, glysoja_026657, glysoja_026664, glysoja_026667, glysoja_026672, glysoja_026678, glysoja_026681, glysoja_026685, glysoja_026688, glysoja_026698, glysoja_026718,
glysoja_026719, glysoja_026729, glysoja_026732, glysoja_026753, glysoja_026759, glysoja_026766, glysoja_026770, glysoja_026781, glysoja_026783, glysoja_026792, glysoja_026796, glysoja_026798, glysoja_026803, glysoja_026808, glysoja_026809, glysoja_026811, glysoja_026818, glysoja_026819, glysoja_026824, glysoja_026827, glysoja_026828, glysoja_026829, glysoja_026833, glysoja_026839, glysoja_026841,
glysoja_026845, glysoja_026855, glysoja_026856, glysoja_026860, glysoja_026866, glysoja_026875, glysoja_026880, glysoja_026881, glysoja_026886, glysoja_026893, glysoja_026895, glysoja_026913, glysoja_026919, glysoja_026920, glysoja_026921, glysoja_026923, glysoja_026925, glysoja_026938, glysoja_026939, glysoja_026945, glysoja_026953, glysoja_026956, glysoja_026963, glysoja_026965, glysoja_026969,
glysoja_026972, glysoja_026976, glysoja_026980, glysoja_026981, glysoja_026982, glysoja_026992, glysoja_026994, glysoja_026995, glysoja_026997, glysoja_027005, glysoja_027011, glysoja_027012, glysoja_027016, glysoja_027029, glysoja_027034, glysoja_027041, glysoja_027053, glysoja_027055, glysoja_027060, glysoja_027063, glysoja_027069, glysoja_027077, glysoja_027079, glysoja_027080, glysoja_027081,
glysoja_027082, glysoja_027091, glysoja_027094, glysoja_027100, glysoja_027101, glysoja_027102, glysoja_027105, glysoja_027111, glysoja_027116, glysoja_027122, glysoja_027130, glysoja_027131, glysoja_027141, glysoja_027147, glysoja_027154, glysoja_027155, glysoja_027156, glysoja_027157, glysoja_027176, glysoja_027178, glysoja_027180, glysoja_027194, glysoja_027199, glysoja_027210, glysoja_027221,
glysoja_027225, glysoja_027232, glysoja_027234, glysoja_027240, glysoja_027244, glysoja_027249, glysoja_027251, glysoja_027253, glysoja_027254, glysoja_027255, glysoja_027256, glysoja_027260, glysoja_027261, glysoja_027262, glysoja_027264, glysoja_027269, glysoja_027270, glysoja_027271, glysoja_027273, glysoja_027277, glysoja_027287, glysoja_027294, glysoja_027296, glysoja_027305, glysoja_027306,
glysoja_027331, glysoja_027333, glysoja_027334, glysoja_027340, glysoja_027344, glysoja_027346, glysoja_027362, glysoja_027364, glysoja_027367, glysoja_027373, glysoja_027382, glysoja_027389, glysoja_027390, glysoja_027394, glysoja_027398, glysoja_027417, glysoja_027421, glysoja_027427, glysoja_027430, glysoja_027431, glysoja_027441, glysoja_027446, glysoja_027455, glysoja_027457, glysoja_027462,
glysoja_027470, glysoja_027484, glysoja_027485, glysoja_027487, glysoja_027488, glysoja_027492, glysoja_027493, glysoja_027494, glysoja_027495, glysoja_027496, glysoja_027507, glysoja_027508, glysoja_027510, glysoja_027511, glysoja_027513, glysoja_027518, glysoja_027526, glysoja_027530, glysoja_027531, glysoja_027532, glysoja_027533, glysoja_027535, glysoja_027538, glysoja_027542, glysoja_027544,
glysoja_027545, glysoja_027551, glysoja_027552, glysoja_027557, glysoja_027559, glysoja_027561, glysoja_027564, glysoja_027567, glysoja_027569, glysoja_027576, glysoja_027585, glysoja_027591, glysoja_027592, glysoja_027601, glysoja_027605, glysoja_027606, glysoja_027608, glysoja_027614, glysoja_027623, glysoja_027628, glysoja_027638, glysoja_027641, glysoja_027644, glysoja_027660, glysoja_027662,
glysoja_027667, glysoja_027677, glysoja_027683, glysoja_027687, glysoja_027697, glysoja_027706, glysoja_027712, glysoja_027714, glysoja_027716, glysoja_027726, glysoja_027727, glysoja_027728, glysoja_027733, glysoja_027737, glysoja_027740, glysoja_027750, glysoja_027756, glysoja_027758, glysoja_027761, glysoja_027762, glysoja_027768, glysoja_027774, glysoja_027784, glysoja_027791, glysoja_027794,
glysoja_027805, glysoja_027810, glysoja_027811, glysoja_027818, glysoja_027821, glysoja_027823, glysoja_027828, glysoja_027830, glysoja_027837, glysoja_027838, glysoja_027854, glysoja_027857, glysoja_027872, glysoja_027876, glysoja_027879, glysoja_027884, glysoja_027893, glysoja_027900, glysoja_027904, glysoja_027905, glysoja_027914, glysoja_027927, glysoja_027932, glysoja_027938, glysoja_027947,
glysoja_027948, glysoja_027965, glysoja_027973, glysoja_027975, glysoja_027976, glysoja_027978, glysoja_027980, glysoja_027981, glysoja_027986, glysoja_027989, glysoja_027993, glysoja_028001, glysoja_028007, glysoja_028008, glysoja_028011, glysoja_028012, glysoja_028015, glysoja_028019, glysoja_028021, glysoja_028022, glysoja_028024, glysoja_028028, glysoja_028029, glysoja_028052, glysoja_028053,
glysoja_028058, glysoja_028060, glysoja_028062, glysoja_028065, glysoja_028066, glysoja_028070, glysoja_028075, glysoja_028076, glysoja_028079, glysoja_028090, glysoja_028094, glysoja_028100, glysoja_028101, glysoja_028104, glysoja_028110, glysoja_028112, glysoja_028118, glysoja_028125, glysoja_028128, glysoja_028130, glysoja_028133, glysoja_028134, glysoja_028136, glysoja_028143, glysoja_028149,
glysoja_028161, glysoja_028169, glysoja_028175, glysoja_028177, glysoja_028184, glysoja_028193, glysoja_028198, glysoja_028200, glysoja_028205, glysoja_028212, glysoja_028213, glysoja_028215, glysoja_028222, glysoja_028224, glysoja_028229, glysoja_028231, glysoja_028233, glysoja_028234, glysoja_028239, glysoja_028241, glysoja_028250, glysoja_028252, glysoja_028261, glysoja_028263, glysoja_028265,
glysoja_028273, glysoja_028290, glysoja_028299, glysoja_028304, glysoja_028310, glysoja_028313, glysoja_028339, glysoja_028351, glysoja_028368, glysoja_028371, glysoja_028372, glysoja_028378, glysoja_028384, glysoja_028386, glysoja_028387, glysoja_028393, glysoja_028399, glysoja_028402, glysoja_028410, glysoja_028411, glysoja_028429, glysoja_028445, glysoja_028446, glysoja_028448, glysoja_028450,
glysoja_028452, glysoja_028453, glysoja_028454, glysoja_028455, glysoja_028461, glysoja_028469, glysoja_028471, glysoja_028475, glysoja_028477, glysoja_028478, glysoja_028490, glysoja_028496, glysoja_028510, glysoja_028513, glysoja_028517, glysoja_028519, glysoja_028522, glysoja_028527, glysoja_028531, glysoja_028544, glysoja_028551, glysoja_028552, glysoja_028557, glysoja_028558, glysoja_028565,
glysoja_028568, glysoja_028579, glysoja_028587, glysoja_028588, glysoja_028592, glysoja_028594, glysoja_028599, glysoja_028600, glysoja_028608, glysoja_028617, glysoja_028621, glysoja_028630, glysoja_028632, glysoja_028638, glysoja_028663, glysoja_028664, glysoja_028671, glysoja_028673, glysoja_028676, glysoja_028677, glysoja_028688, glysoja_028690, glysoja_028692, glysoja_028693, glysoja_028696,
glysoja_028703, glysoja_028704, glysoja_028705, glysoja_028727, glysoja_028728, glysoja_028739, glysoja_028745, glysoja_028746, glysoja_028751, glysoja_028752, glysoja_028755, glysoja_028760, glysoja_028764, glysoja_028770, glysoja_028774, glysoja_028803, glysoja_028809, glysoja_028811, glysoja_028812, glysoja_028818, glysoja_028822, glysoja_028823, glysoja_028824, glysoja_028826, glysoja_028827,
glysoja_028832, glysoja_028833, glysoja_028834, glysoja_028836, glysoja_028839, glysoja_028840, glysoja_028846, glysoja_028854, glysoja_028858, glysoja_028861, glysoja_028863, glysoja_028875, glysoja_028881, glysoja_028885, glysoja_028892, glysoja_028899, glysoja_028900, glysoja_028904, glysoja_028906, glysoja_028909, glysoja_028912, glysoja_028920, glysoja_028922, glysoja_028923, glysoja_028930,
glysoja_028933, glysoja_028939, glysoja_028941, glysoja_028944, glysoja_028946, glysoja_028950, glysoja_028954, glysoja_028957, glysoja_028965, glysoja_028966, glysoja_028971, glysoja_028976, glysoja_028977, glysoja_028980, glysoja_028991, glysoja_028992, glysoja_028998, glysoja_028999, glysoja_029003, glysoja_029010, glysoja_029013, glysoja_029014, glysoja_029018, glysoja_029019, glysoja_029028,
glysoja_029032, glysoja_029035, glysoja_029039, glysoja_029041, glysoja_029055, glysoja_029069, glysoja_029076, glysoja_029077, glysoja_029079, glysoja_029084, glysoja_029090, glysoja_029091, glysoja_029095, glysoja_029111, glysoja_029114, glysoja_029119, glysoja_029122, glysoja_029123, glysoja_029129, glysoja_029134, glysoja_029142, glysoja_029150, glysoja_029151, glysoja_029152, glysoja_029153,
glysoja_029155, glysoja_029156, glysoja_029163, glysoja_029172, glysoja_029181, glysoja_029184, glysoja_029187, glysoja_029189, glysoja_029191, glysoja_029192, glysoja_029194, glysoja_029199, glysoja_029200, glysoja_029201, glysoja_029212, glysoja_029216, glysoja_029227, glysoja_029235, glysoja_029237, glysoja_029238, glysoja_029249, glysoja_029252, glysoja_029254, glysoja_029255, glysoja_029256,
glysoja_029258, glysoja_029261, glysoja_029267, glysoja_029274, glysoja_029284, glysoja_029294, glysoja_029298, glysoja_029303, glysoja_029305, glysoja_029323, glysoja_029324, glysoja_029325, glysoja_029329, glysoja_029330, glysoja_029334, glysoja_029349, glysoja_029354, glysoja_029355, glysoja_029360, glysoja_029374, glysoja_029378, glysoja_029381, glysoja_029382, glysoja_029383, glysoja_029384,
glysoja_029385, glysoja_029388, glysoja_029389, glysoja_029401, glysoja_029402, glysoja_029410, glysoja_029417, glysoja_029420, glysoja_029424, glysoja_029426, glysoja_029430, glysoja_029432, glysoja_029445, glysoja_029449, glysoja_029450, glysoja_029457, glysoja_029462, glysoja_029465, glysoja_029478, glysoja_029479, glysoja_029492, glysoja_029496, glysoja_029509, glysoja_029512, glysoja_029523,
glysoja_029526, glysoja_029532, glysoja_029534, glysoja_029542, glysoja_029548, glysoja_029553, glysoja_029558, glysoja_029560, glysoja_029561, glysoja_029562, glysoja_029563, glysoja_029566, glysoja_029568, glysoja_029569, glysoja_029584, glysoja_029587, glysoja_029590, glysoja_029597, glysoja_029598, glysoja_029610, glysoja_029618, glysoja_029622, glysoja_029629, glysoja_029630, glysoja_029634,
glysoja_029640, glysoja_029646, glysoja_029647, glysoja_029654, glysoja_029660, glysoja_029667, glysoja_029669, glysoja_029670, glysoja_029672, glysoja_029673, glysoja_029687, glysoja_029689, glysoja_029697, glysoja_029701, glysoja_029710, glysoja_029717, glysoja_029725, glysoja_029726, glysoja_029729, glysoja_029732, glysoja_029737, glysoja_029738, glysoja_029756, glysoja_029757, glysoja_029758,
glysoja_029769, glysoja_029780, glysoja_029781, glysoja_029782, glysoja_029785, glysoja_029794, glysoja_029801, glysoja_029809, glysoja_029813, glysoja_029815, glysoja_029817, glysoja_029822, glysoja_029825, glysoja_029826, glysoja_029829, glysoja_029831, glysoja_029834, glysoja_029845, glysoja_029855, glysoja_029856, glysoja_029859, glysoja_029862, glysoja_029866, glysoja_029871, glysoja_029874,
glysoja_029876, glysoja_029884, glysoja_029900, glysoja_029905, glysoja_029906, glysoja_029910, glysoja_029911, glysoja_029914, glysoja_029931, glysoja_029932, glysoja_029934, glysoja_029936, glysoja_029951, glysoja_029977, glysoja_029980, glysoja_029981, glysoja_029987, glysoja_030002, glysoja_030006, glysoja_030011, glysoja_030013, glysoja_030014, glysoja_030015, glysoja_030017, glysoja_030019,
glysoja_030022, glysoja_030024, glysoja_030026, glysoja_030032, glysoja_030033, glysoja_030035, glysoja_030038, glysoja_030039, glysoja_030041, glysoja_030045, glysoja_030047, glysoja_030048, glysoja_030063, glysoja_030064, glysoja_030080, glysoja_030100, glysoja_030104, glysoja_030105, glysoja_030107, glysoja_030111, glysoja_030112, glysoja_030113, glysoja_030115, glysoja_030121, glysoja_030124,
glysoja_030125, glysoja_030142, glysoja_030143, glysoja_030149, glysoja_030151, glysoja_030161, glysoja_030162, glysoja_030163, glysoja_030172, glysoja_030174, glysoja_030183, glysoja_030190, glysoja_030197, glysoja_030203, glysoja_030204, glysoja_030207, glysoja_030217, glysoja_030224, glysoja_030237, glysoja_030243, glysoja_030251, glysoja_030255, glysoja_030256, glysoja_030258, glysoja_030263,
glysoja_030264, glysoja_030265, glysoja_030267, glysoja_030281, glysoja_030284, glysoja_030290, glysoja_030299, glysoja_030309, glysoja_030312, glysoja_030323, glysoja_030329, glysoja_030330, glysoja_030332, glysoja_030336, glysoja_030338, glysoja_030344, glysoja_030346, glysoja_030356, glysoja_030357, glysoja_030359, glysoja_030360, glysoja_030370, glysoja_030375, glysoja_030379, glysoja_030381,
glysoja_030388, glysoja_030390, glysoja_030404, glysoja_030407, glysoja_030408, glysoja_030414, glysoja_030420, glysoja_030428, glysoja_030441, glysoja_030443, glysoja_030456, glysoja_030461, glysoja_030465, glysoja_030473, glysoja_030474, glysoja_030475, glysoja_030477, glysoja_030489, glysoja_030497, glysoja_030508, glysoja_030509, glysoja_030513, glysoja_030517, glysoja_030518, glysoja_030521,
glysoja_030522, glysoja_030531, glysoja_030536, glysoja_030538, glysoja_030546, glysoja_030553, glysoja_030574, glysoja_030579, glysoja_030591, glysoja_030592, glysoja_030593, glysoja_030600, glysoja_030601, glysoja_030604, glysoja_030608, glysoja_030610, glysoja_030617, glysoja_030620, glysoja_030621, glysoja_030622, glysoja_030623, glysoja_030625, glysoja_030635, glysoja_030636, glysoja_030642,
glysoja_030646, glysoja_030647, glysoja_030667, glysoja_030675, glysoja_030676, glysoja_030684, glysoja_030694, glysoja_030698, glysoja_030707, glysoja_030712, glysoja_030716, glysoja_030725, glysoja_030726, glysoja_030728, glysoja_030731, glysoja_030734, glysoja_030735, glysoja_030739, glysoja_030742, glysoja_030751, glysoja_030777, glysoja_030782, glysoja_030783, glysoja_030792, glysoja_030793,
glysoja_030798, glysoja_030801, glysoja_030803, glysoja_030804, glysoja_030810, glysoja_030818, glysoja_030827, glysoja_030831, glysoja_030832, glysoja_030833, glysoja_030838, glysoja_030839, glysoja_030847, glysoja_030848, glysoja_030849, glysoja_030852, glysoja_030865, glysoja_030873, glysoja_030882, glysoja_030886, glysoja_030895, glysoja_030896, glysoja_030900, glysoja_030907, glysoja_030918,
glysoja_030922, glysoja_030928, glysoja_030934, glysoja_030949, glysoja_030951, glysoja_030963, glysoja_030964, glysoja_030969, glysoja_030977, glysoja_030987, glysoja_030991, glysoja_031000, glysoja_031004, glysoja_031012, glysoja_031013, glysoja_031014, glysoja_031015, glysoja_031017, glysoja_031018, glysoja_031022, glysoja_031024, glysoja_031027, glysoja_031031, glysoja_031033, glysoja_031039,
glysoja_031047, glysoja_031050, glysoja_031057, glysoja_031063, glysoja_031072, glysoja_031074, glysoja_031077, glysoja_031092, glysoja_031099, glysoja_031104, glysoja_031105, glysoja_031124, glysoja_031127, glysoja_031128, glysoja_031130, glysoja_031151, glysoja_031161, glysoja_031175, glysoja_031176, glysoja_031177, glysoja_031181, glysoja_031182, glysoja_031183, glysoja_031184, glysoja_031186,
glysoja_031187, glysoja_031193, glysoja_031194, glysoja_031199, glysoja_031200, glysoja_031201, glysoja_031217, glysoja_031219, glysoja_031227, glysoja_031230, glysoja_031246, glysoja_031250, glysoja_031255, glysoja_031259, glysoja_031269, glysoja_031271, glysoja_031272, glysoja_031273, glysoja_031276, glysoja_031282, glysoja_031284, glysoja_031287, glysoja_031289, glysoja_031303, glysoja_031309,
glysoja_031311, glysoja_031313, glysoja_031317, glysoja_031328, glysoja_031344, glysoja_031362, glysoja_031364, glysoja_031368, glysoja_031370, glysoja_031371, glysoja_031383, glysoja_031394, glysoja_031403, glysoja_031410, glysoja_031413, glysoja_031425, glysoja_031428, glysoja_031434, glysoja_031444, glysoja_031448, glysoja_031452, glysoja_031456, glysoja_031458, glysoja_031467, glysoja_031468,
glysoja_031473, glysoja_031478, glysoja_031482, glysoja_031486, glysoja_031490, glysoja_031493, glysoja_031496, glysoja_031498, glysoja_031499, glysoja_031501, glysoja_031504, glysoja_031512, glysoja_031517, glysoja_031519, glysoja_031520, glysoja_031530, glysoja_031545, glysoja_031546, glysoja_031549, glysoja_031555, glysoja_031557, glysoja_031560, glysoja_031566, glysoja_031568, glysoja_031575,
glysoja_031577, glysoja_031597, glysoja_031598, glysoja_031607, glysoja_031610, glysoja_031625, glysoja_031629, glysoja_031633, glysoja_031638, glysoja_031645, glysoja_031649, glysoja_031657, glysoja_031664, glysoja_031665, glysoja_031674, glysoja_031675, glysoja_031677, glysoja_031682, glysoja_031683, glysoja_031691, glysoja_031704, glysoja_031706, glysoja_031725, glysoja_031735, glysoja_031736,
glysoja_031737, glysoja_031747, glysoja_031755, glysoja_031759, glysoja_031772, glysoja_031775, glysoja_031780, glysoja_031788, glysoja_031793, glysoja_031797, glysoja_031801, glysoja_031802, glysoja_031807, glysoja_031811, glysoja_031813, glysoja_031820, glysoja_031823, glysoja_031836, glysoja_031837, glysoja_031843, glysoja_031858, glysoja_031861, glysoja_031863, glysoja_031869, glysoja_031872,
glysoja_031877, glysoja_031889, glysoja_031903, glysoja_031907, glysoja_031909, glysoja_031916, glysoja_031921, glysoja_031928, glysoja_031930, glysoja_031937, glysoja_031939, glysoja_031941, glysoja_031947, glysoja_031961, glysoja_031962, glysoja_031970, glysoja_031971, glysoja_031983, glysoja_031986, glysoja_031988, glysoja_031995, glysoja_031999, glysoja_032012, glysoja_032023, glysoja_032037,
glysoja_032038, glysoja_032040, glysoja_032042, glysoja_032046, glysoja_032054, glysoja_032055, glysoja_032061, glysoja_032074, glysoja_032089, glysoja_032094, glysoja_032096, glysoja_032098, glysoja_032101, glysoja_032106, glysoja_032110, glysoja_032114, glysoja_032121, glysoja_032122, glysoja_032126, glysoja_032132, glysoja_032136, glysoja_032141, glysoja_032142, glysoja_032151, glysoja_032160,
glysoja_032174, glysoja_032177, glysoja_032183, glysoja_032186, glysoja_032188, glysoja_032190, glysoja_032199, glysoja_032201, glysoja_032208, glysoja_032209, glysoja_032211, glysoja_032218, glysoja_032223, glysoja_032227, glysoja_032237, glysoja_032241, glysoja_032252, glysoja_032253, glysoja_032254, glysoja_032255, glysoja_032266, glysoja_032268, glysoja_032275, glysoja_032277, glysoja_032278,
glysoja_032279, glysoja_032304, glysoja_032316, glysoja_032320, glysoja_032322, glysoja_032325, glysoja_032331, glysoja_032332, glysoja_032339, glysoja_032361, glysoja_032366, glysoja_032367, glysoja_032368, glysoja_032373, glysoja_032378, glysoja_032381, glysoja_032385, glysoja_032391, glysoja_032395, glysoja_032398, glysoja_032399, glysoja_032401, glysoja_032403, glysoja_032404, glysoja_032405,
glysoja_032416, glysoja_032418, glysoja_032419, glysoja_032424, glysoja_032428, glysoja_032438, glysoja_032441, glysoja_032447, glysoja_032448, glysoja_032452, glysoja_032459, glysoja_032468, glysoja_032471, glysoja_032473, glysoja_032480, glysoja_032488, glysoja_032499, glysoja_032504, glysoja_032510, glysoja_032517, glysoja_032528, glysoja_032532, glysoja_032543, glysoja_032547, glysoja_032550
